Organism: Klebsiella indica. Proteins placed by automatic annotation (unreviewed entries).

Other members. Genes: purR (FE839_02655, A0A5R9LNC3)

Pathway: purine nucleotide biosynthesis (purine metabolism) in Klebsiella indica.
